# RNA biosynthesis > transcriptional regulation > transcriptional repression > LEUNIG-SEUSS repressor complex

Organism: Avicennia marina
Source: MapMan bin assignment (PLAZA 5.0)

RNA biosynthesis > transcriptional regulation > transcriptional repression > LEUNIG-SEUSS repressor complex > component LUG/LUH (6):
MSTRG.11746, MSTRG.13994, MSTRG.1643, MSTRG.17552, MSTRG.21421, MSTRG.25865

RNA biosynthesis > transcriptional regulation > transcriptional repression > LEUNIG-SEUSS repressor complex > adapter component SEU/SLK (7):
MSTRG.107, MSTRG.1381, MSTRG.22386, MSTRG.24183, MSTRG.25337, MSTRG.8441, MSTRG.8761

Identifier: 15.5.51.6
Parent bin: RNA biosynthesis > transcriptional regulation > transcriptional repression
Child terms with annotated genes: RNA biosynthesis > transcriptional regulation > transcriptional repression > LEUNIG-SEUSS repressor complex > component LUG/LUH (6); RNA biosynthesis > transcriptional regulation > transcriptional repression > LEUNIG-SEUSS repressor complex > adapter component SEU/SLK (7)
